Organism: Legionella jordanis. Proteins placed by automatic annotation (unreviewed entries).

Sub-pathway: pyridoxine 5'-phosphate from D-erythrose 4-phosphate
Step 3 of 5: phosphoserine transaminase (EC 2.6.1.52). Genes: serC (Ljor_0452, A0A0W0V7M9)
  4-(phosphooxy)-L-threonine + 2-oxoglutarate = (R)-3-hydroxy-2-oxo-4-phosphooxybutanoate + L-glutamate [RHEA:16573]
  O-phospho-L-serine + 2-oxoglutarate = 3-phosphooxypyruvate + L-glutamate [RHEA:14329]
Step 4 of 5: 4-hydroxythreonine-4-phosphate dehydrogenase (EC 1.1.1.262). Genes: pdxA (Ljor_1960, A0A0W0VCR6)
  4-(phosphooxy)-L-threonine + NAD(+) = 3-amino-2-oxopropyl phosphate + CO2 + NADH [RHEA:32275]
Step 5 of 5: pyridoxine 5'-phosphate synthase (EC 2.6.99.2). Genes: pdxJ (Ljor_0704, A0A0W0V8D7)
  3-amino-2-oxopropyl phosphate + 1-deoxy-D-xylulose 5-phosphate = pyridoxine 5'-phosphate + phosphate + 2 H2O + H(+) [RHEA:15265]

Pathway: pyridoxine 5'-phosphate biosynthesis (cofactor biosynthesis) in Legionella jordanis.
